A KEGG organism pathway
Organism: Pseudoalteromonas phenolica (Prokaryotes > Bacteria > other Gammaproteobacteria > Pseudoalteromonas)
Derived from the reference map by orthology, which does not show that the pathway is active here.

[Reaction sequence 1]
1) L-Arginine => Agmatine. L-Arginine <=> Agmatine + CO2 (R00566, EC 4.1.1.19). Catalysed by arginine decarboxylase: PP2015_2480, PP2015_3201.
2) Agmatine => Putrescine. Agmatine + H2O <=> Putrescine + Urea (R01157, EC 3.5.3.11). Catalysed by agmatinase: PP2015_2479, PP2015_4123.
3) New starting compound: S-Adenosyl-L-methionine => S-Adenosylmethioninamine. S-Adenosyl-L-methionine + H+ <=> S-Adenosylmethioninamine + CO2 (R00178, EC 4.1.1.50). Catalysed by S-adenosylmethionine decarboxylase: PP2015_2981, PP2015_630.
4) S-Adenosylmethioninamine + Putrescine => Spermidine. S-Adenosylmethioninamine + Putrescine <=> 5'-Methylthioadenosine + Spermidine (R01920, EC 2.5.1.16). Catalysed by spermidine synthase: PP2015_3202, PP2015_629.

[Reaction sequence 2]
1) L-Glutamate => L-Glutamyl 5-phosphate. ATP + L-Glutamate <=> ADP + L-Glutamyl 5-phosphate (R00239, EC 2.7.2.11). Catalysed by glutamate 5-kinase: PP2015_3629, PP2015_746.
2) L-Glutamyl 5-phosphate => L-Glutamate 5-semialdehyde. L-Glutamate 5-semialdehyde + Orthophosphate + NADP+ <=> L-Glutamyl 5-phosphate + NADPH + H+ (R03313, EC 1.2.1.41). Catalysed by glutamate-5-semialdehyde dehydrogenase: PP2015_3628.
3) L-Glutamate 5-semialdehyde <=> (S)-1-Pyrroline-5-carboxylate. L-Glutamate 5-semialdehyde <=> (S)-1-Pyrroline-5-carboxylate + H2O (R03314). Non-enzymatic.
4) (S)-1-Pyrroline-5-carboxylate <=> L-Proline. L-Proline + NADP+ <=> (S)-1-Pyrroline-5-carboxylate + NADPH + H+ (R01251, EC 1.5.1.2). Catalysed by pyrroline-5-carboxylate reductase: PP2015_2462.

[Reaction sequence 3]
1) L-Proline => (S)-1-Pyrroline-5-carboxylate. L-Proline + Quinone <=> (S)-1-Pyrroline-5-carboxylate + Hydroquinone (R01253, EC 1.5.5.2). Catalysed by RHH-type transcriptional regulator, proline utilization regulon repressor / proline dehydrogenase / delta 1-pyrroline-5-carboxylate dehydrogenase: PP2015_738.
2) (S)-1-Pyrroline-5-carboxylate <=> L-Glutamate 5-semialdehyde. L-Glutamate 5-semialdehyde <=> (S)-1-Pyrroline-5-carboxylate + H2O (R03314). Non-enzymatic.
3) L-Glutamate 5-semialdehyde => L-Glutamate. L-Glutamate 5-semialdehyde + NADP+ + H2O <=> L-Glutamate + NADPH + H+ (R13148, EC 1.2.1.88). Catalysed by RHH-type transcriptional regulator, proline utilization regulon repressor / proline dehydrogenase / delta 1-pyrroline-5-carboxylate dehydrogenase: PP2015_738.

[Reaction sequence 4 (genes listed for only part of it)]
1) L-Arginine => N2-Succinyl-L-arginine. Succinyl-CoA + L-Arginine <=> CoA + N2-Succinyl-L-arginine (R00832, EC 2.3.1.109). Catalysed by arginine N-succinyltransferase: PP2015_2985, PP2015_4158.
2) N2-Succinyl-L-arginine => N2-Succinyl-L-ornithine. N2-Succinyl-L-arginine + 2 H2O <=> N2-Succinyl-L-ornithine + CO2 + 2 Ammonia (R04189, EC 3.5.3.23). Catalysed by succinylarginine dihydrolase: PP2015_3693.
3) N2-Succinyl-L-ornithine => N-Succinyl-L-glutamate 5-semialdehyde. Reaction R04217. No gene is listed for this step.
4) N-Succinyl-L-glutamate 5-semialdehyde => N-Succinyl-L-glutamate. N-Succinyl-L-glutamate 5-semialdehyde + NAD+ + H2O <=> N-Succinyl-L-glutamate + NADH + H+ (R05049, EC 1.2.1.71). Catalysed by succinylglutamic semialdehyde dehydrogenase: PP2015_2984.
5) N-Succinyl-L-glutamate => L-Glutamate. N-Succinyl-L-glutamate + H2O <=> L-Glutamate + Succinate (R00411, EC 3.5.1.96). Catalysed by succinylglutamate desuccinylase: PP2015_1734.

[Further reactions]
(S)-1-Pyrroline-5-carboxylate <=> L-Proline. L-Proline + NAD+ <=> (S)-1-Pyrroline-5-carboxylate + NADH + H+ (R01248, EC 1.5.1.2). Catalysed by pyrroline-5-carboxylate reductase: PP2015_2462.
L-Ornithine => Putrescine. L-Ornithine <=> Putrescine + CO2 (R00670, EC 4.1.1.17). Catalysed by ornithine decarboxylase: PP2015_475.
4-Guanidinobutanamide => 4-Guanidinobutanoate. 4-Guanidinobutanamide + H2O <=> 4-Guanidinobutanoate + Ammonia (R03180, EC 3.5.1.4). Catalysed by amidase: PP2015_2204.
N-Carbamoylputrescine => Putrescine. N-Carbamoylputrescine + H2O <=> Putrescine + CO2 + Ammonia (R01152, EC 3.5.1.53). Catalysed by N-carbamoylputrescine amidase: PP2015_1616.
L-Glutamate 5-semialdehyde => L-Glutamate. L-Glutamate 5-semialdehyde + NAD+ + H2O <=> L-Glutamate + NADH + H+ (R00245, EC 1.2.1.88). Catalysed by RHH-type transcriptional regulator, proline utilization regulon repressor / proline dehydrogenase / delta 1-pyrroline-5-carboxylate dehydrogenase: PP2015_738.
(S)-1-Pyrroline-5-carboxylate => L-Glutamate. (S)-1-Pyrroline-5-carboxylate + NAD+ + 2 H2O <=> L-Glutamate + NADH + H+ (R00707, EC 1.2.1.88). Catalysed by RHH-type transcriptional regulator, proline utilization regulon repressor / proline dehydrogenase / delta 1-pyrroline-5-carboxylate dehydrogenase: PP2015_738.
L-1-Pyrroline-3-hydroxy-5-carboxylate => Hydroxyproline. Hydroxyproline + NAD+ <=> L-1-Pyrroline-3-hydroxy-5-carboxylate + NADH + H+ (R03291, EC 1.5.1.2). Catalysed by pyrroline-5-carboxylate reductase: PP2015_2462.
L-1-Pyrroline-3-hydroxy-5-carboxylate => Hydroxyproline. Hydroxyproline + NADP+ <=> L-1-Pyrroline-3-hydroxy-5-carboxylate + NADPH + H+ (R03293, EC 1.5.1.2). Catalysed by pyrroline-5-carboxylate reductase: PP2015_2462.
L-4-Hydroxyglutamate semialdehyde => L-erythro-4-Hydroxyglutamate. L-erythro-4-Hydroxyglutamate + NADH + H+ <=> L-4-Hydroxyglutamate semialdehyde + NAD+ + H2O (R05051, EC 1.2.1.88). Catalysed by RHH-type transcriptional regulator, proline utilization regulon repressor / proline dehydrogenase / delta 1-pyrroline-5-carboxylate dehydrogenase: PP2015_738.
L-erythro-4-Hydroxyglutamate => (4R)-4-Hydroxy-2-oxoglutarate. L-erythro-4-Hydroxyglutamate + 2-Oxoglutarate <=> (4R)-4-Hydroxy-2-oxoglutarate + L-Glutamate (R05052, EC 2.6.1.1). Catalysed by aspartate aminotransferase: PP2015_2498.
L-1-Pyrroline-3-hydroxy-5-carboxylate => L-erythro-4-Hydroxyglutamate. L-1-Pyrroline-3-hydroxy-5-carboxylate + NAD+ + 2 H2O <=> L-erythro-4-Hydroxyglutamate + NADH + H+ (R04444, EC 1.2.1.88). Catalysed by RHH-type transcriptional regulator, proline utilization regulon repressor / proline dehydrogenase / delta 1-pyrroline-5-carboxylate dehydrogenase: PP2015_738.
L-1-Pyrroline-3-hydroxy-5-carboxylate => L-erythro-4-Hydroxyglutamate. L-1-Pyrroline-3-hydroxy-5-carboxylate + NADP+ + 2 H2O <=> L-erythro-4-Hydroxyglutamate + NADPH + H+ (R04445, EC 1.2.1.88). Catalysed by RHH-type transcriptional regulator, proline utilization regulon repressor / proline dehydrogenase / delta 1-pyrroline-5-carboxylate dehydrogenase: PP2015_738.
L-Proline <=> D-Proline (R01255, EC 5.1.1.4). Catalysed by proline racemase: PP2015_1729.
1-Pyrroline-2-carboxylate => L-Proline. L-Proline + NAD+ <=> 1-Pyrroline-2-carboxylate + NADH + H+ (R01246, EC 1.5.1.49). Catalysed by 1-pyrroline-2-carboxylate reductase [NAD(P)H]: PP2015_1743.
1-Pyrroline-2-carboxylate => L-Proline. L-Proline + NADP+ <=> 1-Pyrroline-2-carboxylate + NADPH + H+ (R01249, EC 1.5.1.49). Catalysed by 1-pyrroline-2-carboxylate reductase [NAD(P)H]: PP2015_1743.
L-Ornithine <=> L-Proline. L-Ornithine <=> L-Proline + Ammonia (R00671, EC 4.3.1.12). Catalysed by ornithine cyclodeaminase: PP2015_2157.
Peptide => L-Proline. Peptide + H2O <=> L-Proline + Peptide (R00135, EC 3.4.11.5). Catalysed by proline iminopeptidase: PP2015_3146.

The pathway described above: Arginine and proline metabolism - Pseudoalteromonas phenolica
KEGG pathway pphe00330
Class: Metabolism > Amino acid metabolism

[Modules complete in this genome]
Polyamine biosynthesis, arginine => agmatine => putrescine => spermidine (M00133)
Proline biosynthesis, glutamate => proline (M00015)
Proline degradation, proline => glutamate (M00970)
